Path2Models BMID000000140827: Sulfur metabolism
Organism: Sulfurovum sp. (strain NBC37-1)
8 reactions and 15 genes.
The model assigns no subsystems; reactions are grouped by the KEGG pathway of their KEGG reaction, so a group may be only a fragment of its pathway. Arrows are two-way because the pipeline did not curate directions.

1. ATP:adenylylsulfate 3'-phosphotransferase (MNXR513_i), EC 2.7.1.25
   H(+) + 3'-phosphoadenosine-5'-phosphosulfate + ADP <-> adenosine 5'-phosphosulfate + ATP  (intracellular)
   Genes: SUN_1719 or SUN_1718 or MetaCyc_GH25_1742_MONOMER
   KEGG R00509

2. ATP:sulfate adenylyltransferase (MNXR4764_i), EC 2.7.7.4
   H(+) + ATP + sulfate <-> diphosphate(3-) + adenosine 5'-phosphosulfate  (intracellular)
   Genes: SUN_0520 or SUN_1721 or SUN_1722 or MetaCyc_GH25_529_MONOMER or MetaCyc_GH25_1744_MONOMER or MetaCyc_GH25_1745_MONOMER
   KEGG R00529

3. 3'-Phospho-5'-adenylyl sulfate 3'-phosphohydrolase (MNXR966_i), EC 3.1.3.7
   H2O + 3'-phosphoadenosine-5'-phosphosulfate <-> adenosine 5'-phosphosulfate + phosphate  (intracellular)
   Genes: SUN_1718 or SUN_1719
   KEGG R00508

4. ADP:sulfate adenylyltransferase (MNXR4859_i), EC 2.7.7.5
   H(+) + sulfate + ADP <-> adenosine 5'-phosphosulfate + phosphate  (intracellular)
   Genes: SUN_0520 or SUN_1721 or SUN_1722
   KEGG R00530

5. Adenylylsulfate sulfohydrolase (MNXR5457_i), EC 3.6.2.1
   H2O + adenosine 5'-phosphosulfate <-> 2 H(+) + AMP + sulfate  (intracellular)
   Genes: SUN_0520 or SUN_1721 or SUN_1722
   KEGG R00531

6. O3-acetyl-L-serine:hydrogen-sulfide 2-amino-2-carboxyethyltransferase (MNXR30965_i), EC 2.5.1.47, 2.5.1.49, 2.5.1.65, 4.2.99.8
   acetate + L-cysteine zwitterion <-> O-acetyl-L-serine zwitterion + hydrogen sulfide  (intracellular)
   Genes: SUN_0388 or MetaCyc_GH25_397_MONOMER
   KEGG R00897

7. acetyl-CoA:L-serine O-acetyltransferase (MNXR4808_i), EC 2.3.1.30
   CoA + O-acetyl-L-serine zwitterion <-> acetyl-CoA(4-) + L-serine  (intracellular)
   Genes: SUN_1361 or SUN_1548 or MetaCyc_GH25_1380_MONOMER
   KEGG R00586

8. thiosulfate:cyanide sulfurtranserase (MNXR1326_i), EC 2.8.1.1
   H(+) + hydrogen cyanide + trioxidosulfanidosulfate(1-) <-> H(+) + isothiocyanic acid + HSO(3)(-)  (intracellular)
   Genes: MetaCyc_GH25_934_MONOMER
   KEGG R01931

Genes: SUN_0520, SUN_1721, SUN_1722, MetaCyc_GH25_529_MONOMER, MetaCyc_GH25_1744_MONOMER, MetaCyc_GH25_1745_MONOMER, SUN_1719, SUN_1718, MetaCyc_GH25_1742_MONOMER, SUN_0388, MetaCyc_GH25_397_MONOMER, SUN_1361, SUN_1548, MetaCyc_GH25_1380_MONOMER, MetaCyc_GH25_934_MONOMER